Organism: Secale cereale
Source: MapMan bin assignment (PLAZA 5.0)

Genes assigned to this bin (18):
GWHGASIY007507, GWHGASIY026372, GWHGASIY017645, GWHGASIY006275, GWHGASIY042046, GWHGASIY036037, GWHGASIY040720, GWHGASIY042832, GWHGASIY043788, GWHGASIY003541, GWHGASIY033989, GWHGASIY009203, GWHGASIY043306, GWHGASIY003554, GWHGASIY028311, GWHGASIY017632, GWHGASIY004510, GWHGASIY018938

MapMan bin: Phytohormone action > signalling peptides > CRP (cysteine-rich-peptide) category > GASA/GAST-peptide activity > GASA-precursor polypeptide
Identifier: 11.10.2.1.1
Parent bin: Phytohormone action > signalling peptides > CRP (cysteine-rich-peptide) category > GASA/GAST-peptide activity
